Riboflavin biosynthesis in Mycobacterium arosiense ATCC BAA-1401 = DSM 45069

Class: Cofactor biosynthesis. Proteins placed by automatic annotation (unreviewed entries).

Sub-pathway: 2-hydroxy-3-oxobutyl phosphate from D-ribulose 5-phosphate
Step 1 of 1: 3,4-dihydroxy-2-butanone-4-phosphate synthase (EC 4.1.99.12). Genes: BST14_20485 (A0A1W9ZAD3)
  D-ribulose 5-phosphate = (2S)-2-hydroxy-3-oxobutyl phosphate + formate + H(+) [RHEA:18457]
Step 1 of 1: 3,4-dihydroxy-2-butanone-4-phosphate synthase (EC 4.1.99.12); GTP cyclohydrolase II (EC 3.5.4.25). Genes: ribBA (BST14_23640, A0A1W9Z7J1)
  D-ribulose 5-phosphate = (2S)-2-hydroxy-3-oxobutyl phosphate + formate + H(+) [RHEA:18457]
  GTP + 4 H2O = 2,5-diamino-6-hydroxy-4-(5-phosphoribosylamino)-pyrimidine + formate + 2 phosphate + 3 H(+) [RHEA:23704]

Sub-pathway: 5-amino-6-(D-ribitylamino)uracil from GTP
Step 2 of 4: diaminohydroxyphosphoribosylaminopyrimidine deaminase (EC 3.5.4.26); 5-amino-6-(5-phosphoribosylamino)uracil reductase (EC 1.1.1.193). Genes: BST14_23680 (A0A1W9Z7I5)
  2,5-diamino-6-hydroxy-4-(5-phosphoribosylamino)-pyrimidine + H2O + H(+) = 5-amino-6-(5-phospho-D-ribosylamino)uracil + NH4(+) [RHEA:21868]
  5-amino-6-(5-phospho-D-ribitylamino)uracil + NADP(+) = 5-amino-6-(5-phospho-D-ribosylamino)uracil + NADPH + H(+) [RHEA:17845]

Sub-pathway: riboflavin from 2-hydroxy-3-oxobutyl phosphate and 5-amino-6-(D-ribitylamino)uracil
Step 1 of 2: 6,7-dimethyl-8-ribityllumazine synthase (EC 2.5.1.78). Genes: ribH (BST14_23635, A0A1W9Z830)
  (2S)-2-hydroxy-3-oxobutyl phosphate + 5-amino-6-(D-ribitylamino)uracil = 6,7-dimethyl-8-(1-D-ribityl)lumazine + phosphate + 2 H2O + H(+) [RHEA:26152]
